Organism: Homo sapiens

Components:
ART1 (GPI-linked NAD(P)(+)--arginine ADP-ribosyltransferase 1, UniProt P52961)
CD226 (CD226 antigen, UniProt Q15762)
OR52N5 (Olfactory receptor 52N5, UniProt Q8NH56)
ABHD8 (Protein ABHD8, UniProt Q96I13)

hu.MAP: huMAP3_04576.1
Evidence: machine learning method evidence used in automatic assertion (ECO:0008004)

Complex: Predicted complex ABHD8-ART1-CD226-OR52N5
Complex Portal accession: CPX-18071